# Pertussis - Neogale vison (American mink)
KEGG pathway nvs05133
Organism: Neogale vison (American mink) (Eukaryotes > Animals > Mammals > Carnivora)
Genes are placed on KEGG's reference pathway by orthology. The organism may not use every step.
Class: Human Diseases > Infectious disease: bacterial

Pertussis, also known as whooping cough, is an acute respiratory infectious disease caused by a bacteria called Bordetella Pertussis. The characteristic symptoms are paroxysmal cough, inspiratory wheezing and post-tussive vomiting. Following the inhalation of respiratory secretions from an infected individual, bacteria enter the upper respiratory tract and adhere to epithelial cells. Several adhesion factors have been implicated: the filamentous hemagglutinin (FHA), fimbriae, and pertactin (Prn). Pertussis toxin (Ptx) and adenylate cyclase toxin (ACT) have been identified so far as major protein toxins of B. pertussis. PTX is a hexameric AB5-type exotoxin. Catalytic A subunit catalyzes the ADP-ribosylation of the Gi subunits of the heterotrimeric G protein, then inhibits multiple downstream pathways. ACT is able to penetrate the cytoplasmic membrane of host cells and becomes activated through the cleavage and the binding of calmodulin (CaM). Activated ACT converts ATP to cyclic AMP and subverts cellular signaling pathways.

## Interactions and regulation (reference wiring, genes placed by orthology)
* Key: -> activation, -| inhibition, => induced expression, =| repressed expression, --- binding, -+- dissociation, ..> indirect effect, -/- lost interaction, ... state change.
* ATP is linked to RHOA (relation type not given)
* RHOA -> CFL2/CFL1/122912266 [CFL] (indirect effect)
* Potassium cation is linked to the complex of NLRP3 + 122895549 [PYCARD] (relation type not given)
* the complex of NLRP3 + 122895549 [PYCARD] -> IL1B
* 3',5'-Cyclic AMP is linked to MAPK12 group (MAPK12, MAPK11, MAPK13, MAPK14) and MAPK3/MAPK1 (relation type not given)
* MAPK12 group -> FOS/JUN (phosphorylation)
* MAPK3/MAPK1 -> FOS/JUN (phosphorylation)
* SERPING1 -| the complex of C1R + C1S + C1QA/C1QB/C1QC
* the complex of C1R + C1S + C1QA/C1QB/C1QC -> the complex of C4A + C2
* the complex of C4A + C2 -> C3; C5 (indirect effect)
* C4BPB/122918161 [C4BPA] -| C4A
* IRF1 => IL12A/IL12B
* IRF8 => IL12A/IL12B
* TLR4 -> the complex of MYD88 + TIRAP
* TLR4 -> MAPK3/MAPK1; GNAI3/GNAI1/GNAI2 (phosphorylation, indirect effect)
* GNAI3/GNAI1/GNAI2 -> MAPK12 group; MAPK10/MAPK8/MAPK9; MAPK3/MAPK1 (phosphorylation, indirect effect)
* MAPK10/MAPK8/MAPK9 -> FOS/JUN (phosphorylation)
* MYD88 -> the complex of IRAK1 + IRAK4
* the complex of IRAK1 + IRAK4 -> TRAF6
* TRAF6 -> MAPK12 group; MAPK10/MAPK8/MAPK9 (phosphorylation, indirect effect)
* TRAF6 -> NFKB1/RELA (indirect effect)
* TICAM1 -> IRF3 (indirect effect)
* NOD1 -> IL1A/IL1B (indirect effect)
* IL1A/IL1B -> NOS2 (indirect effect)

## Genes
* C1R (122891966): complement C1r subcomponent [K01330; EC 3.4.21.41]
* C1S (122891831): complement C1s subcomponent [K01331; EC 3.4.21.42]
* C2 (122911435): complement C2 [K01332; EC 3.4.21.43]
* 122891509: calmodulin-like [K02183]
* CALML3 (122891793): calmodulin-like protein 3 [K02183]
* CALML4 (122893865): calmodulin-like protein 4 [K02183]
* CALM1 (122894399): calmodulin-1 [K02183]
* CALML6 (122898670): calmodulin-like protein 6 [K02183]
* CALM3 (122911918): calmodulin-3 [K02183]
* CALM2 (122916371): calmodulin-2 [K02183]
* CASP3 (122889990): caspase-3 [K02187; EC 3.4.22.56]
* NFKB1 (122889330): nuclear factor NF-kappa-B p105 subunit isoform X1 [K02580]
* TNF (122899945): tumor necrosis factor isoform X1 [K03156]
* TRAF6 (122912847): TNF receptor-associated factor 6 [K03175; EC 2.3.2.27]
* C1QA (122898607): complement C1q subcomponent subunit A [K03986]
* C1QB (122898609): complement C1q subcomponent subunit B [K03987]
* C1QC (122898608): complement C1q subcomponent subunit C [K03988]
* C4A (122911388): complement C4-A [K03989]
* C3 (122909817): complement C3 [K03990]
* C5 (122917302): complement C5 [K03994]
* SERPING1 (122912937): plasma protease C1 inhibitor [K04001]
* 122918161: complement component 4 binding protein alpha [K04002]
* C4BPB (122918163): C4b-binding protein beta chain [K04003]
* MAPK3 (122895342): mitogen-activated protein kinase 3 [K04371; EC 2.7.11.24]
* MAPK1 (122903200): mitogen-activated protein kinase 1 [K04371; EC 2.7.11.24]
* FOS (122893478): proto-oncogene c-Fos [K04379]
* IL1A (122915761): interleukin-1 alpha [K04383]
* CD14 (122890567): monocyte differentiation antigen CD14 [K04391]
* CASP7 (122901125): caspase-7 isoform X1 [K04397; EC 3.4.22.60]
* MAPK10 (122889452): mitogen-activated protein kinase 10 isoform X1 [K04440; EC 2.7.11.24]
* MAPK8 (122900866): mitogen-activated protein kinase 8 isoform X1 [K04440; EC 2.7.11.24]
* MAPK9 (122915651): mitogen-activated protein kinase 9 isoform X1 [K04440; EC 2.7.11.24]
* MAPK12 (122891909): mitogen-activated protein kinase 12 isoform X1 [K04441; EC 2.7.11.24]
* MAPK11 (122891975): mitogen-activated protein kinase 11 [K04441; EC 2.7.11.24]
* MAPK13 (122910068): mitogen-activated protein kinase 13 isoform X1 [K04441; EC 2.7.11.24]
* MAPK14 (122910086): mitogen-activated protein kinase 14 isoform X1 [K04441; EC 2.7.11.24]
* JUN (122900023): transcription factor AP-1 [K04448]
* RHOA (122909429): transforming protein RhoA [K04513]
* IL1B (122915760): interleukin-1 beta [K04519]
* GNAI3 (122900295): guanine nucleotide-binding protein G(i) subunit alpha-3 [K04630]
* GNAI1 (122904758): guanine nucleotide-binding protein G(i) subunit alpha-1 isoform X1 [K04630]
* GNAI2 (122909406): guanine nucleotide-binding protein G(i) subunit alpha-2 [K04630]
* MYD88 (122909079): myeloid differentiation primary response protein MyD88 isoform X1 [K04729]
* IRAK1 (122896442): interleukin-1 receptor-associated kinase 1 [K04730; EC 2.7.11.1]
* IRAK4 (122891544): interleukin-1 receptor-associated kinase 4 isoform X1 [K04733; EC 2.7.11.1]
* RELA (122913121): transcription factor p65 [K04735]
* LY96 (122903936): lymphocyte antigen 96 isoform X1 [K05400]
* TIRAP (122912424): toll-interleukin 1 receptor (TIR) domain-containing adaptor protein [K05403]
* IL6 (122904064): interleukin-6 [K05405]
* IL12A (122910459): interleukin-12 subunit alpha [K05406]
* IRF3 (122911811): interferon regulatory factor 3 isoform X1 [K05411]
* IL12B (122901988): interleukin-12 subunit beta [K05425]
* IL23A (122892295): interleukin-23 subunit alpha isoform X1 [K05426]
* IL10 (122918166): interleukin-10 [K05443]
* CXCL6 (122889252): C-X-C motif chemokine 5/6 [K05506]
* ITGB1 (122892401): integrin beta-1 [K05719]
* CFL2 (122893538): cofilin-2 [K05765]
* 122912266: cofilin-1 [K05765]
* CFL1 (122913696): cofilin-1 [K05765]
* TICAM1 (122909849): TIR domain-containing adapter molecule 1 [K05842]
* ITGAM (122895701): integrin alpha-M isoform X1 [K06461]
* ITGB2 (122908229): integrin beta-2 [K06464]
* ITGA5 (122892628): integrin alpha-5 [K06484]
* NOD1 (122904953): nucleotide-binding oligomerization domain-containing protein 1 [K08727]
* IRF1 (122891932): interferon regulatory factor 1 [K09444]
* CXCL8 (122919291): interleukin-8 [K10030]
* SFTPA1 (122900840): pulmonary surfactant-associated protein A2 [K10067]
* IRF8 (122911161): interferon regulatory factor 8 [K10155]
* TLR4 (122917312): toll-like receptor 4 [K10160]
* 122895549: apoptosis-associated speck-like protein containing a CARD [K12799]
* NLRP3 (122900479): NACHT, LRR and PYD domains-containing protein 3 [K12800]
* NOS2 (122907665): nitric oxide synthase, inducible [K13241; EC 1.14.13.39]
